Glycine, serine and threonine metabolism - Carboxydothermus hydrogenoformans
KEGG pathway chy00260
Organism: Carboxydothermus hydrogenoformans (Prokaryotes > Bacteria > Clostridia > Carboxydothermus)
Genes are placed on KEGG's reference pathway by orthology. The organism may not use every step.
Class: Metabolism > Amino acid metabolism

Threonine biosynthesis, aspartate => homoserine => threonine (module M00018, complete in this genome):
Step 1: L-Aspartate => 4-Phospho-L-aspartate. ATP + L-Aspartate <=> ADP + 4-Phospho-L-aspartate (R00480, EC 2.7.2.4). Catalysed by aspartate kinase: CHY_1155, CHY_1909.
Step 2: 4-Phospho-L-aspartate => L-Aspartate 4-semialdehyde. L-Aspartate 4-semialdehyde + Orthophosphate + NADP+ <=> 4-Phospho-L-aspartate + NADPH + H+ (R02291, EC 1.2.1.11). Catalysed by aspartate-semialdehyde dehydrogenase: asd (CHY_1154).
Step 3: L-Aspartate 4-semialdehyde <=> L-Homoserine. L-Homoserine + NAD+ <=> L-Aspartate 4-semialdehyde + NADH + H+ (R01773, EC 1.1.1.3). Catalysed by homoserine dehydrogenase: hom (CHY_1912). Alternatively: L-Homoserine + NADP+ <=> L-Aspartate 4-semialdehyde + NADPH + H+ (R01775, EC 1.1.1.3). Catalysed by homoserine dehydrogenase: hom.
Step 4: L-Homoserine => O-Phospho-L-homoserine. ATP + L-Homoserine <=> ADP + O-Phospho-L-homoserine (R01771, EC 2.7.1.39). Catalysed by homoserine kinase: thrB (CHY_1910).
Step 5: O-Phospho-L-homoserine => L-Threonine. O-Phospho-L-homoserine + H2O <=> L-Threonine + Orthophosphate (R01466, EC 4.2.3.1). Catalysed by threonine synthase: thrC (CHY_1911).

Glycine cleavage system (module M00621, complete in this genome):
Step 1: Glycine + Lipoylprotein <=> [Protein]-S8-aminomethyldihydrolipoyllysine + CO2 (R03425, EC 1.4.4.2). Catalysed by glycine cleavage system P protein (glycine dehydrogenase) subunit 1: gcvPA (CHY_0491); glycine cleavage system P protein (glycine dehydrogenase) subunit 2: gcvPB (CHY_0492).
Step 2: [Protein]-S8-aminomethyldihydrolipoyllysine + Tetrahydrofolate <=> Dihydrolipoylprotein + 5,10-Methylenetetrahydrofolate + Ammonia (R04125, EC 2.1.2.10). Catalysed by glycine cleavage system T protein (aminomethyltransferase): gcvT (CHY_0489).
Step 3: Dihydrolipoylprotein => Lipoylprotein. Dihydrolipoylprotein + NAD+ <=> Lipoylprotein + NADH + H+ (R03815, EC 1.8.1.4). Catalysed by dihydrolipoyl dehydrogenase: lpdA (CHY_0713).
Step 4: From the substrate of step 2: Glycine + Tetrahydrofolate => Ammonia + 5,10-Methylenetetrahydrofolate. Glycine + Tetrahydrofolate + NAD+ <=> 5,10-Methylenetetrahydrofolate + Ammonia + CO2 + NADH + H+ (R01221, EC 1.4.1.27). Catalysed by glycine cleavage system P protein (glycine dehydrogenase) subunit 1: gcvPA; glycine cleavage system P protein (glycine dehydrogenase) subunit 2: gcvPB; dihydrolipoyl dehydrogenase: lpdA; glycine cleavage system T protein (aminomethyltransferase): gcvT; glycine cleavage system H protein: gcvH (CHY_0490).

Further reactions:
- Glycine <=> L-Serine. 5,10-Methylenetetrahydrofolate + Glycine + H2O <=> Tetrahydrofolate + L-Serine (R00945, EC 2.1.2.1). Catalysed by glycine hydroxymethyltransferase: glyA (CHY_2557).
- L-Serine => Pyruvate. L-Serine <=> Pyruvate + Ammonia (R00220, EC 4.3.1.17, 4.3.1.19). Catalysed by L-serine dehydratase: sdhB1 (CHY_0700), sdhA1 (CHY_0701), sdhA2 (CHY_2457), sdhB2 (CHY_2458); threonine dehydratase: ilvA1 (CHY_0191), ilvA2 (CHY_2459).
- 3-Phospho-D-glycerate <=> 3-Phosphonooxypyruvate. 3-Phospho-D-glycerate + NAD+ <=> 3-Phosphonooxypyruvate + NADH + H+ (R01513, EC 1.1.1.95). Catalysed by D-3-phosphoglycerate dehydrogenase / 2-oxoglutarate reductase: serA (CHY_2698).
- L-Threonine <=> Glycine. L-Threonine <=> Glycine + Acetaldehyde (R00751, EC 4.1.2.48). Catalysed by threonine aldolase: ltaE (CHY_0904).
- Glycine <=> L-Allothreonine. L-Allothreonine <=> Glycine + Acetaldehyde (R06171, EC 4.1.2.48). Catalysed by threonine aldolase: ltaE.
- L-Threonine => 2-Oxobutanoate. L-Threonine <=> 2-Oxobutanoate + Ammonia (R00996, EC 4.3.1.19). Catalysed by threonine dehydratase: ilvA1, ilvA2.
- D-Serine <=> Pyruvate. D-Serine <=> Pyruvate + Ammonia (R00221, EC 4.3.1.18). Catalysed by D-serine dehydratase: dsdA (CHY_0067).
- L-Serine => Phosphatidylserine. CDP-diacylglycerol + L-Serine <=> CMP + Phosphatidylserine (R01800, EC 2.7.8.8). Catalysed by CDP-diacylglycerol---serine O-phosphatidyltransferase: pssA (CHY_0922).
- L-Serine => L-Tryptophan. L-Serine + Indoleglycerol phosphate <=> L-Tryptophan + D-Glyceraldehyde 3-phosphate + H2O (R02722, EC 4.2.1.20). Catalysed by tryptophan synthase alpha chain: trpA (CHY_1581); tryptophan synthase beta chain: trpB (CHY_1582); tryptophan synthase beta chain: CHY_0751.
- D-Glycerate => 2-Phospho-D-glycerate. D-Glycerate + ATP <=> 2-Phospho-D-glycerate + ADP (R08572, EC 2.7.1.165). Catalysed by glycerate 2-kinase: garK (CHY_1268).
- 2-Phospho-D-glycerate <=> 3-Phospho-D-glycerate (R01518, EC 5.4.2.12). Catalysed by 2,3-bisphosphoglycerate-independent phosphoglycerate mutase: gpmI (CHY_0283).

Modules complete in this genome:
- Threonine biosynthesis, aspartate => homoserine => threonine (M00018)
- Glycine cleavage system (M00621)
